Brassica napus (part 3 of 5)

GT1
  YC2023_110438 (fragment) [WZZ17349.1]
  YC2023_000452 (fragment) [WZY68212.1]
  YC2023_086561 [WZZ75191.1]
  YC2023_120709 (fragment) [WZZ92130.1]
  YC2023_046909 [WZY90174.1]
  YC2023_015374 (fragment) [WZZ31973.1]
  YC2023_031147 (fragment) [WZY84763.1]
  YC2023_060837 [WZZ60730.1]
  YC2023_083841 [WZZ72471.1]
  YC2023_082092 [WZZ70722.1]
  YC2023_002367 [WZY70127.1]
  YC2023_086680 [WZZ75310.1]
  YC2023_064540 [WZY92211.1]
  YC2023_091781 [WZZ05860.1]
  YC2023_035537 (fragment) [WZZ39278.1]
  YC2023_065205 [WZY92876.1]
  YC2023_002852 [WZY70612.1]
  YC2023_068187 [WZY95858.1]
  YC2023_061149 [WZZ61042.1]
  YC2023_043663 [WZZ47404.1]
  YC2023_007043 (fragment) [WZZ23642.1]
  YC2023_083842 [WZZ72472.1]
  YC2023_086695 [WZZ75325.1]
  YC2023_025813 [WZY79429.1]
  YC2023_007319 (fragment) [WZZ23918.1]
  YC2023_094682 [WZZ08761.1]
  YC2023_093746 (fragment) [WZZ07825.1]
GT1+GT1
  YC2023_015375 (fragment) [WZZ31974.1]
  YC2023_110352 (fragment) [WZZ17263.1]
  YC2023_102142 [WZZ81570.1]
  YC2023_022250 [WZY75866.1]
GT1+PL1
  YC2023_068522 (fragment) [WZY96193.1]
GT2
  YC2023_120934 [WZZ92355.1]
  YC2023_051975 (fragment) [WZZ51868.1]
  YC2023_123649 [WZZ22262.1]
  YC2023_055131 [WZZ55024.1]
  YC2023_026991 [WZY80607.1]
  YC2023_032589 [WZY86205.1]
  YC2023_055334 (fragment) [WZZ55227.1]
  YC2023_055133 (fragment) [WZZ55026.1]
  YC2023_026442 [WZY80058.1]
  YC2023_001632 [WZY69392.1]
  YC2023_055194 [WZZ55087.1]
  YC2023_031906 [WZY85522.1]
  YC2023_000006 [WZY67766.1]
  YC2023_014258 (fragment) [WZZ30857.1]
  YC2023_045076 [WZY88341.1]
  YC2023_084018 [WZZ72648.1]
  YC2023_094200 [WZZ08279.1]
  YC2023_028469 [WZY82085.1]
  YC2023_088433 [WZZ77063.1]
  YC2023_006663 [WZY74423.1]
  YC2023_065409 [WZY93080.1]
  YC2023_008972 [WZZ25571.1]
  YC2023_062750 [WZZ62643.1]
  YC2023_001633 [WZY69393.1]
  YC2023_083675 (fragment) [WZZ72305.1]
  YC2023_037324 [WZZ41065.1]
  YC2023_008971 [WZZ25570.1]
  YC2023_056447 [WZZ56340.1]
  YC2023_060835 [WZZ60728.1]
  YC2023_027065 [WZY80681.1]
  YC2023_036124 [WZZ39865.1]
  YC2023_048877 [WZZ48770.1]
  YC2023_084446 [WZZ73076.1]
  YC2023_006843 [WZZ23442.1]
  YC2023_068848 [WZY96519.1]
  YC2023_035071 [WZZ38812.1]
  YC2023_014674 [WZZ31273.1]
  YC2023_068230 [WZY95901.1]
  YC2023_014217 [WZZ30816.1]
  YC2023_031363 [WZY84979.1]
  YC2023_055123 [WZZ55016.1]
  YC2023_073990 [WZZ01662.1]
  YC2023_090344 [WZZ04423.1]
  YC2023_093391 [WZZ07470.1]
  YC2023_087919 [WZZ76549.1]
  YC2023_029079 [WZY82695.1]
  YC2023_058340 [WZZ58233.1]
  YC2023_021749 [WZY75365.1]
  YC2023_103302 [WZZ82730.1]
  YC2023_070719 (fragment) [WZY98390.1]
  YC2023_033961 [WZZ37702.1]
  YC2023_087962 [WZZ76592.1]
  YC2023_013534 [WZZ30133.1]
  YC2023_020769 [WZZ37368.1]
  YC2023_113122 [WZZ84543.1]
  YC2023_076899 [WZZ65529.1]
  YC2023_124626 [WZZ23239.1]
  YC2023_021400 [WZY75016.1]
  YC2023_123179 [WZZ21792.1]
  YC2023_034055 [WZZ37796.1]
  YC2023_073042 [WZZ00714.1]
  YC2023_119705 [WZZ91126.1]
  YC2023_121258 [WZZ19871.1]
  YC2023_026364 [WZY79980.1]
  YC2023_026116 [WZY79732.1]
  YC2023_086993 [WZZ75623.1]
  YC2023_006790 [WZZ23389.1]
  YC2023_031533 [WZY85149.1]
  YC2023_000681 [WZY68441.1]
  YC2023_105647 [WZZ12558.1]
  YC2023_000614 [WZY68374.1]
  YC2023_014259 (fragment) [WZZ30858.1]
  YC2023_034688 [WZZ38429.1]
  YC2023_036473 [WZZ40214.1]
  YC2023_064290 [WZY91961.1]
  YC2023_105086 [WZZ11997.1]
  YC2023_034268 [WZZ38009.1]
  YC2023_119628 [WZZ91049.1]
  YC2023_044110 [WZZ47851.1]
  YC2023_077708 (fragment) [WZZ66338.1]
  YC2023_063437 [WZZ63330.1]
  YC2023_098775 (fragment) [WZZ78203.1]
  YC2023_058725 (fragment) [WZZ58618.1]
  YC2023_113825 [WZZ85246.1]
  YC2023_026649 (fragment) [WZY80265.1]
  YC2023_090122 [WZZ04201.1]
  YC2023_085612 [WZZ74242.1]
  YC2023_000051 (fragment) [WZY67811.1]
  YC2023_083668 (fragment) [WZZ72298.1]
  YC2023_055408 [WZZ55301.1]
  YC2023_019775 [WZZ36374.1]
  YC2023_028211 [WZY81827.1]
  YC2023_102478 (fragment) [WZZ81906.1]
  YC2023_018829 (fragment) [WZZ35428.1]
  YC2023_007689 [WZZ24288.1]
  YC2023_074839 [WZZ02511.1]
  YC2023_046960 (fragment) [WZY90225.1]
  YC2023_047614 (fragment) [WZY90879.1]
  YC2023_100085 (fragment) [WZZ79513.1]
  YC2023_066740 [WZY94411.1]
  YC2023_055126 [WZZ55019.1]
  YC2023_086802 [WZZ75432.1]
  YC2023_098774 (fragment) [WZZ78202.1]
  YC2023_047183 [WZY90448.1]
  YC2023_064888 [WZY92559.1]
  YC2023_047005 [WZY90270.1]
  YC2023_032540 [WZY86156.1]
  YC2023_014257 (fragment) [WZZ30856.1]
  YC2023_018714 (fragment) [WZZ35313.1]
  YC2023_040330 [WZZ44071.1]
  YC2023_111450 [WZZ18361.1]
  YC2023_007524 [WZZ24123.1]
  YC2023_076142 (fragment) [WZZ64772.1]
  YC2023_053166 (fragment) [WZZ53059.1]
  YC2023_029841 [WZY83457.1]
  YC2023_110744 [WZZ17655.1]
  YC2023_087364 [WZZ75994.1]
  YC2023_049777 [WZZ49670.1]
  YC2023_109880 [WZZ16791.1]
  YC2023_027323 [WZY80939.1]
  YC2023_043480 (fragment) [WZZ47221.1]
  YC2023_021431 [WZY75047.1]
  YC2023_046959 [WZY90224.1]
  YC2023_034784 [WZZ38525.1]
  YC2023_119007 [WZZ90428.1]
  YC2023_055134 [WZZ55027.1]
  YC2023_074683 [WZZ02355.1]
  YC2023_098778 (fragment) [WZZ78206.1]
  YC2023_046958 [WZY90223.1]
  YC2023_117147 (fragment) [WZZ88568.1]
GT2+GH17+CBM43
  YC2023_038321 [WZZ42062.1]
GT4
  YC2023_073517 [WZZ01189.1]
  YC2023_120305 (fragment) [WZZ91726.1]
  YC2023_026715 [WZY80331.1]
  YC2023_026277 [WZY79893.1]
  YC2023_076631 [WZZ65261.1]
  YC2023_013040 [WZZ29639.1]
  YC2023_121035 (fragment) [WZZ92456.1]
  YC2023_123287 [WZZ21900.1]
  YC2023_073765 [WZZ01437.1]
  YC2023_067714 [WZY95385.1]
  YC2023_024700 (fragment) [WZY78316.1]
  YC2023_123331 [WZZ21944.1]
  YC2023_080294 (fragment) [WZZ68924.1]
  YC2023_021903 [WZY75519.1]
  YC2023_091813 [WZZ05892.1]
  YC2023_070625 [WZY98296.1]
  YC2023_080827 [WZZ69457.1]
  YC2023_006225 [WZY73985.1]
  YC2023_078880 (fragment) [WZZ67510.1]
  YC2023_112894 [WZZ84315.1]
  YC2023_119163 [WZZ90584.1]
  YC2023_001182 [WZY68942.1]
  YC2023_048794 [WZZ48687.1]
  YC2023_077073 [WZZ65703.1]
  YC2023_056621 [WZZ56514.1]
  YC2023_014516 [WZZ31115.1]
  YC2023_062648 [WZZ62541.1]
  YC2023_018375 [WZZ34974.1]
  YC2023_093217 [WZZ07296.1]
  YC2023_023591 (fragment) [WZY77207.1]
  YC2023_065298 [WZY92969.1]
  YC2023_033847 [WZZ37588.1]
  YC2023_121036 (fragment) [WZZ92457.1]
  YC2023_024133 [WZY77749.1]
  YC2023_091825 (fragment) [WZZ05904.1]
  YC2023_121457 [WZZ20070.1]
  YC2023_124713 [WZZ23326.1]
  YC2023_062147 [WZZ62040.1]
  YC2023_036530 (fragment) [WZZ40271.1]
  YC2023_121087 [WZZ92508.1]
  YC2023_119213 [WZZ90634.1]
  YC2023_065597 [WZY93268.1]
  YC2023_014875 [WZZ31474.1]
  YC2023_064216 [WZY91887.1]
  YC2023_031582 [WZY85198.1]
  YC2023_086191 [WZZ74821.1]
  YC2023_078863 [WZZ67493.1]
  YC2023_047453 (fragment) [WZY90718.1]
  YC2023_092753 [WZZ06832.1]
  YC2023_027256 [WZY80872.1]
  YC2023_021609 [WZY75225.1]
  YC2023_058219 [WZZ58112.1]
  YC2023_008352 [WZZ24951.1]
  YC2023_085883 [WZZ74513.1]
  YC2023_034998 [WZZ38739.1]
  YC2023_124754 (fragment) [WZZ23367.1]
  YC2023_034368 (fragment) [WZZ38109.1]
  YC2023_104901 [WZZ11812.1]
  YC2023_068151 [WZY95822.1]
  YC2023_028519 (fragment) [WZY82135.1]
  YC2023_087045 [WZZ75675.1]
GT5
  YC2023_073418 [WZZ01090.1]
  YC2023_073150 [WZZ00822.1]
  YC2023_013620 [WZZ30219.1]
  YC2023_021440 (fragment) [WZY75056.1]
  YC2023_040175 [WZZ43916.1]
  YC2023_099996 [WZZ79424.1]
  YC2023_095055 [WZZ09134.1]
  YC2023_063521 [WZZ63414.1]
  YC2023_086297 [WZZ74927.1]
  YC2023_006741 (fragment) [WZY74501.1]
  YC2023_058475 (fragment) [WZZ58368.1]
  YC2023_073149 (fragment) [WZZ00821.1]
  YC2023_060709 [WZZ60602.1]
  YC2023_066659 [WZY94330.1]
  YC2023_068929 [WZY96600.1]
GT8
  YC2023_002234 [WZY69994.1]
  YC2023_038021 [WZZ41762.1]
  YC2023_043361 [WZZ47102.1]
  YC2023_123713 [WZZ22326.1]
  YC2023_033550 (fragment) [WZY87166.1]
  YC2023_068115 (fragment) [WZY95786.1]
  YC2023_115462 [WZZ86883.1]
  YC2023_091270 [WZZ05349.1]
  YC2023_106743 [WZZ13654.1]
  YC2023_122547 [WZZ21160.1]
  YC2023_101315 [WZZ80743.1]
  YC2023_111455 [WZZ18366.1]
  YC2023_013456 [WZZ30055.1]
  YC2023_118033 [WZZ89454.1]
  YC2023_009752 [WZZ26351.1]
  YC2023_017865 [WZZ34464.1]
  YC2023_062612 (fragment) [WZZ62505.1]
  YC2023_029599 [WZY83215.1]
  YC2023_070835 [WZY98506.1]
  YC2023_024852 [WZY78468.1]
  YC2023_100417 (fragment) [WZZ79845.1]
  YC2023_016130 (fragment) [WZZ32729.1]
  YC2023_013332 [WZZ29931.1]
  YC2023_037413 (fragment) [WZZ41154.1]
  YC2023_006472 [WZY74232.1]
  YC2023_106599 (fragment) [WZZ13510.1]
  YC2023_086988 (fragment) [WZZ75618.1]
  YC2023_095485 [WZZ09564.1]
  YC2023_029776 [WZY83392.1]
  YC2023_058085 [WZZ57978.1]
  YC2023_051911 [WZZ51804.1]
  YC2023_047399 [WZY90664.1]
  YC2023_088984 [WZZ03063.1]
  YC2023_089416 [WZZ03495.1]
  YC2023_078255 [WZZ66885.1]
  YC2023_105089 [WZZ12000.1]
  YC2023_100135 [WZZ79563.1]
  YC2023_082529 [WZZ71159.1]
  YC2023_013299 (fragment) [WZZ29898.1]
  YC2023_115514 [WZZ86935.1]
  YC2023_101090 [WZZ80518.1]
  YC2023_090118 [WZZ04197.1]
  YC2023_038045 [WZZ41786.1]
  YC2023_027686 (fragment) [WZY81302.1]
  YC2023_102953 [WZZ82381.1]
  YC2023_006574 [WZY74334.1]
  YC2023_077627 (fragment) [WZZ66257.1]
  YC2023_036377 [WZZ40118.1]
  YC2023_104488 [WZZ83916.1]
  YC2023_082416 (fragment) [WZZ71046.1]
  YC2023_067443 (fragment) [WZY95114.1]
  YC2023_119784 [WZZ91205.1]
  YC2023_013600 [WZZ30199.1]
  YC2023_037828 [WZZ41569.1]
  YC2023_063509 [WZZ63402.1]
  YC2023_115209 [WZZ86630.1]
  YC2023_011276 [WZZ27875.1]
  YC2023_073987 [WZZ01659.1]
  YC2023_058174 [WZZ58067.1]
  YC2023_104337 [WZZ83765.1]
  YC2023_038244 [WZZ41985.1]
  YC2023_113126 [WZZ84547.1]
  YC2023_063129 [WZZ63022.1]
  YC2023_047943 [WZY91208.1]
  YC2023_049371 [WZZ49264.1]
  YC2023_064631 (fragment) [WZY92302.1]
  YC2023_088427 [WZZ77057.1]
  YC2023_082052 [WZZ70682.1]
  YC2023_056808 [WZZ56701.1]
  YC2023_031150 [WZY84766.1]
  YC2023_064359 [WZY92030.1]
  YC2023_096841 [WZZ10920.1]
  YC2023_014117 [WZZ30716.1]
  YC2023_038355 (fragment) [WZZ42096.1]
  YC2023_004843 (fragment) [WZY72603.1]
  YC2023_079930 [WZZ68560.1]
  YC2023_063656 [WZY91327.1]
  YC2023_096886 [WZZ10965.1]
  YC2023_000508 [WZY68268.1]
  YC2023_097348 (fragment) [WZZ11427.1]
  YC2023_035489 (fragment) [WZZ39230.1]
  YC2023_101167 [WZZ80595.1]
  YC2023_048157 [WZZ48050.1]
  YC2023_028399 [WZY82015.1]
  YC2023_109828 [WZZ16739.1]
  YC2023_111159 [WZZ18070.1]
  YC2023_021496 [WZY75112.1]
  YC2023_110979 [WZZ17890.1]
  YC2023_057331 (fragment) [WZZ57224.1]
  YC2023_019167 [WZZ35766.1]
  YC2023_112717 [WZZ19628.1]
  YC2023_083671 [WZZ72301.1]
  YC2023_029597 [WZY83213.1]
  YC2023_077987 [WZZ66617.1]
  YC2023_004845 (fragment) [WZY72605.1]
  YC2023_085614 [WZZ74244.1]
  YC2023_023467 [WZY77083.1]
  YC2023_111292 [WZZ18203.1]
  YC2023_054907 [WZZ54800.1]
  YC2023_077296 (fragment) [WZZ65926.1]
  YC2023_044252 [WZY87517.1]
  YC2023_102777 [WZZ82205.1]
  YC2023_090584 [WZZ04663.1]
  YC2023_021312 [WZY74928.1]
  YC2023_112412 [WZZ19323.1]
  YC2023_116321 (fragment) [WZZ87742.1]
  YC2023_039598 [WZZ43339.1]
  YC2023_027123 [WZY80739.1]
  YC2023_029417 [WZY83033.1]
  YC2023_023236 (fragment) [WZY76852.1]
  YC2023_091434 [WZZ05513.1]
  YC2023_069879 (fragment) [WZY97550.1]
  YC2023_059636 (fragment) [WZZ59529.1]
  YC2023_057648 (fragment) [WZZ57541.1]
  YC2023_121686 [WZZ20299.1]
  YC2023_022198 [WZY75814.1]
  YC2023_103708 (fragment) [WZZ83136.1]
  YC2023_012168 [WZZ28767.1]
  YC2023_048077 [WZZ47970.1]
  YC2023_034637 [WZZ38378.1]
  YC2023_055417 (fragment) [WZZ55310.1]
  YC2023_029581 [WZY83197.1]
  YC2023_048978 [WZZ48871.1]
  YC2023_070588 [WZY98259.1]
  YC2023_061769 (fragment) [WZZ61662.1]
  YC2023_112402 [WZZ19313.1]
  YC2023_017295 (fragment) [WZZ33894.1]
  YC2023_098163 (fragment) [WZZ77591.1]
  YC2023_063724 [WZY91395.1]
  YC2023_034841 [WZZ38582.1]
  YC2023_104704 [WZZ84132.1]
  YC2023_023837 [WZY77453.1]
  YC2023_100418 [WZZ79846.1]
  YC2023_096743 [WZZ10822.1]
  YC2023_058464 [WZZ58357.1]
  YC2023_106598 [WZZ13509.1]
  YC2023_112529 [WZZ19440.1]
  YC2023_103306 [WZZ82734.1]
  YC2023_055655 [WZZ55548.1]
  YC2023_014358 [WZZ30957.1]
  YC2023_076605 (fragment) [WZZ65235.1]
  YC2023_016754 (fragment) [WZZ33353.1]
  YC2023_086566 [WZZ75196.1]
  YC2023_005559 [WZY73319.1]
  YC2023_068915 [WZY96586.1]
  YC2023_046807 [WZY90072.1]
  YC2023_007380 [WZZ23979.1]
  YC2023_111812 (fragment) [WZZ18723.1]
  YC2023_026949 [WZY80565.1]
  YC2023_006714 [WZY74474.1]
GT8
  YC2023_006791 (fragment) [WZZ23390.1]
  YC2023_084987 [WZZ73617.1]
  YC2023_015295 [WZZ31894.1]
  YC2023_103115 [WZZ82543.1]
  YC2023_102883 (fragment) [WZZ82311.1]
  YC2023_047189 [WZY90454.1]
  YC2023_095859 [WZZ09938.1]
  YC2023_115213 (fragment) [WZZ86634.1]
  YC2023_058797 [WZZ58690.1]
  YC2023_107331 (fragment) [WZZ14242.1]
  YC2023_070494 [WZY98165.1]
  YC2023_068576 [WZY96247.1]
  YC2023_030755 [WZY84371.1]
GT10
  YC2023_098098 [WZZ77526.1]
  YC2023_061649 [WZZ61542.1]
  YC2023_080157 [WZZ68787.1]
  YC2023_093775 (fragment) [WZZ07854.1]
  YC2023_067371 [WZY95042.1]
  YC2023_075427 [WZZ64057.1]
  YC2023_069381 [WZY97052.1]
  YC2023_092657 [WZZ06736.1]
GT13
  YC2023_088430 (fragment) [WZZ77060.1]
  YC2023_074836 [WZZ02508.1]
GT14
  YC2023_006624 (fragment) [WZY74384.1]
  YC2023_093565 [WZZ07644.1]
  YC2023_087594 [WZZ76224.1]
  YC2023_049144 [WZZ49037.1]
  YC2023_095815 [WZZ09894.1]
  YC2023_005852 [WZY73612.1]
  YC2023_037703 [WZZ41444.1]
  YC2023_012513 [WZZ29112.1]
  YC2023_021294 [WZY74910.1]
  YC2023_002014 [WZY69774.1]
  YC2023_053595 [WZZ53488.1]
  YC2023_043848 (fragment) [WZZ47589.1]
  YC2023_091934 [WZZ06013.1]
  YC2023_014086 [WZZ30685.1]
  YC2023_032162 [WZY85778.1]
  YC2023_029340 [WZY82956.1]
  YC2023_016618 [WZZ33217.1]
  YC2023_009474 [WZZ26073.1]
  YC2023_067784 [WZY95455.1]
  YC2023_045649 [WZY88914.1]
  YC2023_064465 [WZY92136.1]
  YC2023_060090 (fragment) [WZZ59983.1]
  YC2023_043854 [WZZ47595.1]
  YC2023_022992 [WZY76608.1]
  YC2023_075898 [WZZ64528.1]
  YC2023_092589 [WZZ06668.1]
  YC2023_114916 (fragment) [WZZ86337.1]
  YC2023_090835 [WZZ04914.1]
  YC2023_062225 [WZZ62118.1]
  YC2023_080063 [WZZ68693.1]
  YC2023_069148 [WZY96819.1]
  YC2023_087602 (fragment) [WZZ76232.1]
  YC2023_077209 [WZZ65839.1]
  YC2023_079032 [WZZ67662.1]
  YC2023_056511 [WZZ56404.1]
  YC2023_100187 [WZZ79615.1]
  YC2023_011551 [WZZ28150.1]
  YC2023_005037 [WZY72797.1]
  YC2023_013499 [WZZ30098.1]
GT16
  YC2023_030816 [WZY84432.1]
  YC2023_039706 [WZZ43447.1]
GT17
  YC2023_026903 [WZY80519.1]
  YC2023_068959 [WZY96630.1]
  YC2023_057350 [WZZ57243.1]
  YC2023_092074 [WZZ06153.1]
  YC2023_021254 [WZY74870.1]
  YC2023_034592 [WZZ38333.1]
  YC2023_014035 [WZZ30634.1]
  YC2023_123784 [WZZ22397.1]
  YC2023_105810 [WZZ12721.1]
  YC2023_079293 [WZZ67923.1]
  YC2023_074036 [WZZ01708.1]
  YC2023_100795 [WZZ80223.1]
  YC2023_119882 [WZZ91303.1]
  YC2023_063555 [WZZ63448.1]
  YC2023_069902 [WZY97573.1]
  YC2023_114070 [WZZ85491.1]
  YC2023_097102 [WZZ11181.1]
  YC2023_085550 [WZZ74180.1]
GT19
  YC2023_089339 [WZZ03418.1]
  YC2023_082417 [WZZ71047.1]
GT20
  YC2023_011255 (fragment) [WZZ27854.1]
  YC2023_023576 [WZY77192.1]
  YC2023_114311 [WZZ85732.1]
  YC2023_051140 [WZZ51033.1]
  YC2023_022919 [WZY76535.1]
  YC2023_016505 [WZZ33104.1]
  YC2023_096642 [WZZ10721.1]
  YC2023_097461 [WZZ11540.1]
  YC2023_086896 [WZZ75526.1]
  YC2023_092064 [WZZ06143.1]
  YC2023_056782 [WZZ56675.1]
  YC2023_033096 [WZY86712.1]
  YC2023_105989 [WZZ12900.1]
  YC2023_097938 [WZZ77366.1]
  YC2023_093202 [WZZ07281.1]
  YC2023_080804 [WZZ69434.1]
  YC2023_032169 [WZY85785.1]
  YC2023_017443 [WZZ34042.1]
  YC2023_057917 (fragment) [WZZ57810.1]
  YC2023_053561 [WZZ53454.1]
  YC2023_031438 [WZY85054.1]
  YC2023_004825 [WZY72585.1]
  YC2023_070341 (fragment) [WZY98012.1]
  YC2023_057916 [WZZ57809.1]
  YC2023_070342 [WZY98013.1]
  YC2023_087600 [WZZ76230.1]
  YC2023_001009 (fragment) [WZY68769.1]
  YC2023_079271 (fragment) [WZZ67901.1]
  YC2023_101464 [WZZ80892.1]
GT21
  YC2023_088531 [WZZ02610.1]
  YC2023_103630 [WZZ83058.1]
  YC2023_081206 [WZZ69836.1]
  YC2023_114400 [WZZ85821.1]
  YC2023_106056 [WZZ12967.1]
  YC2023_111737 [WZZ18648.1]
GT22
  YC2023_096968 [WZZ11047.1]
  YC2023_121115 (fragment) [WZZ19728.1]
  YC2023_100983 [WZZ80411.1]
  YC2023_021280 [WZY74896.1]
  YC2023_070333 [WZY98004.1]
  YC2023_057902 [WZZ57795.1]
  YC2023_112808 [WZZ19719.1]
  YC2023_056301 (fragment) [WZZ56194.1]
  YC2023_104799 [WZZ84227.1]
  YC2023_014073 [WZZ30672.1]
  YC2023_026920 (fragment) [WZY80536.1]
GT24
  YC2023_080082 [WZZ68712.1]
  YC2023_091927 (fragment) [WZZ06006.1]
GT28
  YC2023_000666 [WZY68426.1]
  YC2023_087929 [WZZ76559.1]
  YC2023_014525 [WZZ31124.1]
  YC2023_092779 [WZZ06858.1]
  YC2023_105804 [WZZ12715.1]
  YC2023_032553 [WZY86169.1]
  YC2023_007665 [WZZ24264.1]
  YC2023_080325 [WZZ68955.1]
  YC2023_021618 [WZY75234.1]
  YC2023_114062 [WZZ85483.1]
GT29
  YC2023_056944 [WZZ56837.1]
  YC2023_040829 [WZZ44570.1]
  YC2023_069553 [WZY97224.1]
  YC2023_112428 [WZZ19339.1]
  YC2023_072640 [WZZ00312.1]
  YC2023_010408 [WZZ27007.1]
  YC2023_056985 (fragment) [WZZ56878.1]
  YC2023_104379 (fragment) [WZZ83807.1]
  YC2023_069588 (fragment) [WZY97259.1]
GT30
  YC2023_120933 [WZZ92354.1]
  YC2023_124625 [WZZ23238.1]
GT31
  YC2023_090085 [WZZ04164.1]
  YC2023_034482 [WZZ38223.1]
  YC2023_035301 [WZZ39042.1]
  YC2023_056900 [WZZ56793.1]
  YC2023_123901 [WZZ22514.1]
  YC2023_006455 [WZY74215.1]
  YC2023_076471 [WZZ65101.1]
  YC2023_000639 [WZY68399.1]
  YC2023_097507 [WZZ11586.1]
  YC2023_123903 (fragment) [WZZ22516.1]
  YC2023_049888 [WZZ49781.1]
  YC2023_065192 (fragment) [WZY92863.1]
  YC2023_040654 [WZZ44395.1]
  YC2023_068179 [WZY95850.1]
  YC2023_120043 [WZZ91464.1]
  YC2023_054552 [WZZ54445.1]
  YC2023_062265 [WZZ62158.1]
  YC2023_060691 [WZZ60584.1]
  YC2023_110051 [WZZ16962.1]
  YC2023_083626 [WZZ72256.1]
  YC2023_007634 (fragment) [WZZ24233.1]
  YC2023_032126 [WZY85742.1]
  YC2023_069515 (fragment) [WZY97186.1]
  YC2023_090258 [WZZ04337.1]
  YC2023_009409 (fragment) [WZZ26008.1]
  YC2023_013317 [WZZ29916.1]
  YC2023_121510 [WZZ20123.1]
  YC2023_108952 [WZZ15863.1]
  YC2023_120046 [WZZ91467.1]
  YC2023_007646 [WZZ24245.1]
  YC2023_062692 [WZZ62585.1]
  YC2023_087314 (fragment) [WZZ75944.1]
  YC2023_030218 [WZY83834.1]
  YC2023_122405 (fragment) [WZZ21018.1]
  YC2023_023775 [WZY77391.1]
  YC2023_080730 [WZZ69360.1]
  YC2023_007635 (fragment) [WZZ24234.1]
  YC2023_031854 [WZY85470.1]
  YC2023_121492 [WZZ20105.1]
  YC2023_097506 [WZZ11585.1]
  YC2023_056657 (fragment) [WZZ56550.1]
  YC2023_008864 [WZZ25463.1]
  YC2023_041774 [WZZ45515.1]
  YC2023_071082 [WZY98753.1]
  YC2023_100163 [WZZ79591.1]
  YC2023_027529 [WZY81145.1]
  YC2023_096617 [WZZ10696.1]
  YC2023_086679 [WZZ75309.1]
  YC2023_123898 [WZZ22511.1]
  YC2023_103252 (fragment) [WZZ82680.1]
  YC2023_066638 [WZY94309.1]
  YC2023_095837 [WZZ09916.1]
  YC2023_015468 (fragment) [WZZ32067.1]
  YC2023_006174 [WZY73934.1]
  YC2023_123900 [WZZ22513.1]
  YC2023_087555 [WZZ76185.1]
  YC2023_022299 (fragment) [WZY75915.1]
  YC2023_072815 [WZZ00487.1]
  YC2023_053803 (fragment) [WZZ53696.1]
  YC2023_076561 (fragment) [WZZ65191.1]
  YC2023_104565 [WZZ83993.1]
  YC2023_049126 [WZZ49019.1]
  YC2023_017737 [WZZ34336.1]
  YC2023_120039 (fragment) [WZZ91460.1]
  YC2023_120044 (fragment) [WZZ91465.1]
  YC2023_009957 [WZZ26556.1]
  YC2023_091738 (fragment) [WZZ05817.1]
  YC2023_101513 [WZZ80941.1]
  YC2023_046518 [WZY89783.1]
  YC2023_083661 [WZZ72291.1]
  YC2023_080437 [WZZ69067.1]
  YC2023_078766 [WZZ67396.1]
  YC2023_008499 [WZZ25098.1]
  YC2023_065536 [WZY93207.1]
  YC2023_122874 [WZZ21487.1]
  YC2023_111408 [WZZ18319.1]
  YC2023_067820 [WZY95491.1]
  YC2023_096715 [WZZ10794.1]
  YC2023_001558 [WZY69318.1]
  YC2023_112602 [WZZ19513.1]
  YC2023_117827 (fragment) [WZZ89248.1]
  YC2023_056350 [WZZ56243.1]
  YC2023_123899 [WZZ22512.1]
  YC2023_077315 (fragment) [WZZ65945.1]
  YC2023_097875 [WZZ77303.1]
  YC2023_007552 [WZZ24151.1]
  YC2023_121506 [WZZ20119.1]
  YC2023_058837 [WZZ58730.1]
  YC2023_096619 (fragment) [WZZ10698.1]
  YC2023_005875 (fragment) [WZY73635.1]
  YC2023_121158 [WZZ19771.1]
  YC2023_109808 [WZZ16719.1]
  YC2023_076712 [WZZ65342.1]
  YC2023_107618 [WZZ14529.1]
  YC2023_108986 [WZZ15897.1]
  YC2023_090111 [WZZ04190.1]
  YC2023_059949 [WZZ59842.1]
  YC2023_030013 [WZY83629.1]
  YC2023_083882 (fragment) [WZZ72512.1]
  YC2023_054554 [WZZ54447.1]
  YC2023_113806 (fragment) [WZZ85227.1]
  YC2023_001305 [WZY69065.1]
  YC2023_086677 (fragment) [WZZ75307.1]
  YC2023_097878 (fragment) [WZZ77306.1]
  YC2023_120045 (fragment) [WZZ91466.1]
  YC2023_056670 (fragment) [WZZ56563.1]
  YC2023_064451 [WZY92122.1]
  YC2023_002408 [WZY70168.1]
  YC2023_113190 (fragment) [WZZ84611.1]
  YC2023_116758 [WZZ88179.1]
  YC2023_076560 (fragment) [WZZ65190.1]
  YC2023_012946 [WZZ29545.1]
  YC2023_045871 [WZY89136.1]
  YC2023_093122 [WZZ07201.1]
  YC2023_120838 (fragment) [WZZ92259.1]
  YC2023_038528 [WZZ42269.1]
  YC2023_118528 [WZZ89949.1]
GT32
  YC2023_062910 [WZZ62803.1]
  YC2023_051305 [WZZ51198.1]
  YC2023_124760 [WZZ23373.1]
  YC2023_049059 [WZZ48952.1]
  YC2023_006047 [WZY73807.1]
  YC2023_068379 [WZY96050.1]
  YC2023_121091 [WZZ92512.1]
  YC2023_064406 [WZY92077.1]
  YC2023_049058 [WZZ48951.1]
  YC2023_012790 [WZZ29389.1]
  YC2023_033380 (fragment) [WZY86996.1]
  YC2023_064407 [WZY92078.1]
  YC2023_012789 [WZZ29388.1]
  YC2023_106530 (fragment) [WZZ13441.1]
GT33
  YC2023_111932 [WZZ18843.1]
  YC2023_103829 [WZZ83257.1]
  YC2023_057873 [WZZ57766.1]
  YC2023_040524 (fragment) [WZZ44265.1]
  YC2023_070305 [WZY97976.1]
GT34
  YC2023_103412 [WZZ82840.1]
  YC2023_080393 [WZZ69023.1]
  YC2023_120490 [WZZ91911.1]
  YC2023_103124 [WZZ82552.1]
  YC2023_088295 [WZZ76925.1]
  YC2023_051801 [WZZ51694.1]
  YC2023_111302 [WZZ18213.1]
  YC2023_070510 [WZY98181.1]
  YC2023_017938 [WZZ34537.1]
  YC2023_033017 [WZY86633.1]
  YC2023_044187 [WZY87452.1]
  YC2023_029396 [WZY83012.1]
  YC2023_023260 (fragment) [WZY76876.1]
  YC2023_008049 (fragment) [WZZ24648.1]
  YC2023_017369 (fragment) [WZZ33968.1]
  YC2023_124253 [WZZ22866.1]
  YC2023_092832 [WZZ06911.1]
  YC2023_104926 [WZZ11837.1]
  YC2023_078800 [WZZ67430.1]
  YC2023_058097 [WZZ57990.1]
  YC2023_037801 [WZZ41542.1]
  YC2023_112914 [WZZ84335.1]
  YC2023_111553 [WZZ18464.1]
  YC2023_023879 [WZY77495.1]
GT35
  YC2023_073920 [WZZ01592.1]
  YC2023_025412 [WZY79028.1]
  YC2023_019864 [WZZ36463.1]
  YC2023_085709 [WZZ74339.1]
  YC2023_071184 [WZY98855.1]
  YC2023_079740 (fragment) [WZZ68370.1]
GT37
  YC2023_074249 (fragment) [WZZ01921.1]
  YC2023_097060 [WZZ11139.1]
  YC2023_070058 [WZY97729.1]
  YC2023_112086 [WZZ18997.1]
  YC2023_057552 (fragment) [WZZ57445.1]
  YC2023_041578 (fragment) [WZZ45319.1]
  YC2023_097061 [WZZ11140.1]
  YC2023_057548 [WZZ57441.1]
  YC2023_104007 [WZZ83435.1]
  YC2023_100861 [WZZ80289.1]
  YC2023_085240 [WZZ73870.1]
  YC2023_097059 [WZZ11138.1]
  YC2023_097062 [WZZ11141.1]
  YC2023_057546 [WZZ57439.1]
  YC2023_100863 [WZZ80291.1]
  YC2023_070059 [WZY97730.1]
  YC2023_100860 [WZZ80288.1]
  YC2023_057544 [WZZ57437.1]
  YC2023_107259 (fragment) [WZZ14170.1]
  YC2023_104003 [WZZ83431.1]
  YC2023_104006 [WZZ83434.1]
  YC2023_008231 (fragment) [WZZ24830.1]
  YC2023_070057 (fragment) [WZY97728.1]
  YC2023_070053 [WZY97724.1]
  YC2023_041579 (fragment) [WZZ45320.1]
  YC2023_085241 [WZZ73871.1]
  YC2023_104004 [WZZ83432.1]
  YC2023_078798 [WZZ67428.1]
  YC2023_114125 [WZZ85546.1]
  YC2023_070054 [WZY97725.1]
  YC2023_070055 [WZY97726.1]
  YC2023_074248 [WZZ01920.1]
  YC2023_057545 [WZZ57438.1]
  YC2023_070056 (fragment) [WZY97727.1]
  YC2023_100862 [WZZ80290.1]
  YC2023_112087 (fragment) [WZZ18998.1]
  YC2023_091763 [WZZ05842.1]
  YC2023_116244 [WZZ87665.1]
  YC2023_082097 [WZZ70727.1]
  YC2023_100864 [WZZ80292.1]
GT37+GT37
  YC2023_112088 [WZZ18999.1]
GT41
  YC2023_030019 [WZY83635.1]
  YC2023_062661 [WZZ62554.1]
  YC2023_068164 [WZY95835.1]
  YC2023_006578 [WZY74338.1]
  YC2023_038540 [WZZ42281.1]
  YC2023_013459 [WZZ30058.1]
GT43
  YC2023_109586 (fragment) [WZZ16497.1]
  YC2023_090467 [WZZ04546.1]
  YC2023_047284 (fragment) [WZY90549.1]
  YC2023_061449 (fragment) [WZZ61342.1]
  YC2023_084192 [WZZ72822.1]
  YC2023_043838 (fragment) [WZZ47579.1]
  YC2023_042037 [WZZ45778.1]
  YC2023_059149 (fragment) [WZZ59042.1]
  YC2023_109587 (fragment) [WZZ16498.1]
  YC2023_084191 (fragment) [WZZ72821.1]
  YC2023_007002 [WZZ23601.1]
  YC2023_093737 (fragment) [WZZ07816.1]
  YC2023_096428 [WZZ10507.1]
  YC2023_000183 [WZY67943.1]
  YC2023_083414 [WZZ72044.1]
  YC2023_049194 [WZZ49087.1]
  YC2023_064513 [WZY92184.1]
  YC2023_089948 [WZZ04027.1]
  YC2023_042578 (fragment) [WZZ46319.1]
GT47
  YC2023_045363 [WZY88628.1]
  YC2023_070832 [WZY98503.1]
  YC2023_045465 (fragment) [WZY88730.1]
  YC2023_049931 [WZZ49824.1]
  YC2023_040706 [WZZ44447.1]
  YC2023_091743 [WZZ05822.1]
  YC2023_081760 (fragment) [WZZ70390.1]
  YC2023_018840 (fragment) [WZZ35439.1]
  YC2023_101314 [WZZ80742.1]
  YC2023_118985 [WZZ90406.1]
  YC2023_094952 (fragment) [WZZ09031.1]
  YC2023_108847 [WZZ15758.1]
  YC2023_055162 [WZZ55055.1]
  YC2023_009715 [WZZ26314.1]
  YC2023_016019 [WZZ32618.1]
  YC2023_006922 [WZZ23521.1]
  YC2023_034970 [WZZ38711.1]
  YC2023_114427 [WZZ85848.1]
  YC2023_124621 [WZZ23234.1]
  YC2023_096744 [WZZ10823.1]
  YC2023_043390 [WZZ47131.1]
  YC2023_094666 [WZZ08745.1]
  YC2023_028068 [WZY81684.1]
  YC2023_113457 [WZZ84878.1]
  YC2023_027034 (fragment) [WZY80650.1]
  YC2023_058458 [WZZ58351.1]
  YC2023_088481 [WZZ02560.1]
  YC2023_008705 [WZZ25304.1]
  YC2023_028033 [WZY81649.1]
  YC2023_046988 (fragment) [WZY90253.1]
  YC2023_078341 (fragment) [WZZ66971.1]
  YC2023_121539 (fragment) [WZZ20152.1]
  YC2023_072761 (fragment) [WZZ00433.1]
  YC2023_119271 [WZZ90692.1]
  YC2023_099382 [WZZ78810.1]
  YC2023_035083 [WZZ38824.1]
  YC2023_028193 [WZY81809.1]
  YC2023_046632 [WZY89897.1]
  YC2023_081084 [WZZ69714.1]
  YC2023_049519 [WZZ49412.1]
  YC2023_014216 [WZZ30815.1]
  YC2023_049843 [WZZ49736.1]
  YC2023_068803 [WZY96474.1]
  YC2023_090892 [WZZ04971.1]
  YC2023_036101 [WZZ39842.1]
  YC2023_073518 [WZZ01190.1]
  YC2023_089952 [WZZ04031.1]
  YC2023_034741 [WZZ38482.1]
  YC2023_086148 [WZZ74778.1]
  YC2023_021078 [WZY74694.1]
  YC2023_064697 [WZY92368.1]
  YC2023_022668 [WZY76284.1]
  YC2023_027217 [WZY80833.1]
  YC2023_110906 [WZZ17817.1]
  YC2023_079717 [WZZ68347.1]
  YC2023_027334 [WZY80950.1]
  YC2023_024521 (fragment) [WZY78137.1]
  YC2023_123163 [WZZ21776.1]
  YC2023_054678 [WZZ54571.1]
  YC2023_120175 [WZZ91596.1]
  YC2023_090758 [WZZ04837.1]
  YC2023_021398 [WZY75014.1]
  YC2023_001462 [WZY69222.1]
  YC2023_063382 [WZZ63275.1]
  YC2023_119215 [WZZ90636.1]
  YC2023_053324 [WZZ53217.1]
  YC2023_000123 [WZY67883.1]
  YC2023_111619 [WZZ18530.1]
  YC2023_041539 [WZZ45280.1]
  YC2023_083420 [WZZ72050.1]
  YC2023_046927 (fragment) [WZY90192.1]
  YC2023_013840 [WZZ30439.1]
  YC2023_050632 [WZZ50525.1]
  YC2023_106077 [WZZ12988.1]
  YC2023_124026 [WZZ22639.1]
  YC2023_092346 [WZZ06425.1]
  YC2023_114841 [WZZ86262.1]
  YC2023_042487 [WZZ46228.1]
  YC2023_086190 [WZZ74820.1]
  YC2023_079341 [WZZ67971.1]
  YC2023_058648 (fragment) [WZZ58541.1]
  YC2023_095514 [WZZ09593.1]
  YC2023_102669 [WZZ82097.1]
  YC2023_078774 [WZZ67404.1]
  YC2023_094640 [WZZ08719.1]
  YC2023_099111 [WZZ78539.1]
  YC2023_073554 [WZZ01226.1]
  YC2023_119629 [WZZ91050.1]
  YC2023_035961 [WZZ39702.1]
  YC2023_013504 (fragment) [WZZ30103.1]
  YC2023_071281 [WZY98952.1]
  YC2023_103509 [WZZ82937.1]
  YC2023_064931 [WZY92602.1]
  YC2023_105349 [WZZ12260.1]
  YC2023_051689 (fragment) [WZZ51582.1]
  YC2023_077293 [WZZ65923.1]
  YC2023_013231 [WZZ29830.1]
  YC2023_006390 [WZY74150.1]
  YC2023_123375 [WZZ21988.1]
  YC2023_035930 [WZZ39671.1]
  YC2023_090668 [WZZ04747.1]
  YC2023_026367 [WZY79983.1]
  YC2023_120929 [WZZ92350.1]
  YC2023_055086 (fragment) [WZZ54979.1]
  YC2023_033964 [WZZ37705.1]
  YC2023_094445 [WZZ08524.1]
  YC2023_096094 [WZZ10173.1]
  YC2023_092099 [WZZ06178.1]
  YC2023_065007 [WZY92678.1]
  YC2023_120123 (fragment) [WZZ91544.1]
  YC2023_106351 [WZZ13262.1]
  YC2023_002216 [WZY69976.1]
  YC2023_072701 [WZZ00373.1]
  YC2023_123334 [WZZ21947.1]
  YC2023_123986 (fragment) [WZZ22599.1]
  YC2023_046704 [WZY89969.1]
  YC2023_050443 [WZZ50336.1]
  YC2023_096440 [WZZ10519.1]
  YC2023_076322 [WZZ64952.1]